One subsystem of EMBL GEMs Salegentibacter echinorum DSM 24579, a genome-scale metabolic model of Salegentibacter echinorum DSM 24579: 4 reactions and 4 genes.
The model file names no subsystems; reactions are grouped by the subsystem or pathway that their identifiers have in BiGG, VMH, KEGG or MetaCyc, so a group may be only a fragment of its pathway.

1. Hydroxyacylglutathione hydrolase, EC 3.1.2.6
   H2O + (R)-S-Lactoylglutathione → Reduced glutathione + H+ + D-Lactate  (cytosol)
   Genes: WP_072879479.1

2. Lacaldehyde reductase (R-propane-1,2-diol forming), EC 1.1.1.77
   H+ + D-Lactaldehyde + NADH ⇌ (R)-Propane-1,2-diol + NAD+  (cytosol)

3. Methylglyoxal synthase, EC 4.2.3.3
   Dihydroxyacetone phosphate → Methylglyoxal + Phosphate  (cytosol)
   Genes: WP_072876327.1 or WP_072880385.1 (can also be spontaneous)

4. Aldose reductase (methylglyoxal), EC 1.1.1.-
   H+ + Methylglyoxal + NADPH → Acetol + NADP+  (cytosol)
   Genes: WP_072876497.1

Subsystem: Methylglyoxal Metabolism